L-homocysteine biosynthesis in Thermovibrio guaymasensis

Class: Amino-acid biosynthesis. Proteins placed by automatic annotation (unreviewed entries).

Sub-pathway: L-homocysteine from S-adenosyl-L-homocysteine
Step 1 of 1: adenosylhomocysteinase (EC 3.13.2.1). Genes: ahcY (C7457_1058, A0A420W686)
  S-adenosyl-L-homocysteine + H2O = L-homocysteine + adenosine [RHEA:21708]
